Butanoate metabolism in Desulfobotulus alkaliphilus

Class: Lipid metabolism. Proteins placed by automatic annotation (unreviewed entries).

Member. Genes: LZ24_02073 (A0A562RPX8), LZ24_02078 (A0A562RRH6), LZ24_01582 (A0A562RVI8), LZ24_01046 (A0A562S0K4)
  butanoate + acetyl-CoA = butanoyl-CoA + acetate [RHEA:30071]
